# Methane metabolism - Agrobacterium pusense CFBP5875
KEGG pathway rpus00680
Organism: Agrobacterium pusense CFBP5875 (Prokaryotes > Bacteria > Alphaproteobacteria > Agrobacterium)
Projected from a reference pathway through KEGG orthologs, so not all of it need apply to this organism.
Class: Metabolism > Energy metabolism

Methane is metabolized principally by methanotrophs and methanogens in the global carbon cycle. Methanotrophs consume methane as the only source of carbon, while methanogens produce methane as a metabolic byproduct. Methylotrophs, which are microorganisms that can obtain energy for growth by oxidizing one-carbon compounds, such as methanol and methane, are situated between methanotrophs and methanogens. Methanogens can obtain energy for growth by converting a limited number of substrates to methane under anaerobic conditions. Three types of methanogenic pathways are known: CO2 to methane, methanol to methane, and acetate to methane. Methanogens use 2-mercaptoethanesulfonate (CoM; coenzyme M) as the terminal methyl carrier in methanogenesis and have four enzymes for CoM biosynthesis. Coenzyme B-Coenzyme M heterodisulfide reductase (Hdr), requiring for the final reaction steps of methanogenic pathway, is divided into two types: cytoplasmic HdrABC in most methanogens and membrane-bound HdrED in Methanosarcina species. In methanotrophs and methyltrophs methane is oxidized to form formaldehyde, which is at the diverging point for further oxidation to CO2 for energy source and assimilation for biosynthesis. There are three pathways that convert formaldehyde to C2 or C3 compounds: serine pathway, ribulose monophosphate pathway, and xylulose monophosphate pathway. The first two pathways are found in prokaryotes and the third is found in yeast. As a special case of methylotrophs, various amines can be used as carbon sources in trimethylamine metabolism.

Serine biosynthesis, glycerate-3P => serine (module M00020, complete in this genome)
1. 3-Phospho-D-glycerate => 3-Phosphonooxypyruvate. 3-Phospho-D-glycerate + NAD+ <=> 3-Phosphonooxypyruvate + NADH + H+ (R01513, EC 1.1.1.95). Catalysed by D-3-phosphoglycerate dehydrogenase / 2-oxoglutarate reductase: CFBP5875_17130, CFBP5875_18380.
2. 3-Phosphonooxypyruvate => O-Phospho-L-serine. O-Phospho-L-serine + 2-Oxoglutarate <=> 3-Phosphonooxypyruvate + L-Glutamate (R04173, EC 2.6.1.52). Catalysed by phosphoserine aminotransferase: CFBP5875_17135.
3. O-Phospho-L-serine => L-Serine. O-Phospho-L-serine + H2O <=> L-Serine + Orthophosphate (R00582, EC 3.1.3.3). Catalysed by phosphoserine phosphatase: serB (CFBP5875_08655).

Formaldehyde assimilation, serine pathway (module M00346, partly present)
1. Glycine => L-Serine. 5,10-Methylenetetrahydrofolate + Glycine + H2O <=> Tetrahydrofolate + L-Serine (R00945, EC 2.1.2.1). Catalysed by glycine hydroxymethyltransferase: CFBP5875_04800.
2. L-Serine => Hydroxypyruvate. Reaction R00588. No gene is listed for this step.
3. Hydroxypyruvate => D-Glycerate. D-Glycerate + NAD+ <=> Hydroxypyruvate + NADH + H+ (R01388, EC 1.1.1.29). Catalysed by glycerate dehydrogenase: CFBP5875_18355.
4. D-Glycerate => 2-Phospho-D-glycerate. D-Glycerate + ATP <=> 2-Phospho-D-glycerate + ADP (R08572, EC 2.7.1.165). Catalysed by glycerate 2-kinase: CFBP5875_21885.
5. 2-Phospho-D-glycerate <=> Phosphoenolpyruvate. 2-Phospho-D-glycerate <=> Phosphoenolpyruvate + H2O (R00658, EC 4.2.1.11). Catalysed by enolase 1/2/3: CFBP5875_05860.
6. Phosphoenolpyruvate => Oxaloacetate. Reaction R00345. No gene is listed for this step.
7. Oxaloacetate => (S)-Malate. (S)-Malate + NAD+ <=> Oxaloacetate + NADH + H+ (R00342, EC 1.1.1.37). Catalysed by malate dehydrogenase: mdh (CFBP5875_11610).
8. (S)-Malate => L-Malyl-CoA. Reaction R01256. No gene is listed for this step.
9. L-Malyl-CoA => Glyoxylate. Reaction R00473. No gene is listed for this step.
10. Glyoxylate => Glycine. Reaction R00588. No gene is listed for this step.

Further reactions
- Acetate <=> Acetyl-CoA. ATP + Acetate + CoA <=> AMP + Diphosphate + Acetyl-CoA (R00235, EC 6.2.1.1). Catalysed by acetyl-CoA synthetase: acs (CFBP5875_12140).
- (2R)-3-Sulfolactate => 3-Sulfopyruvate. (2R)-3-Sulfolactate + NAD+ <=> 3-Sulfopyruvate + NADH + H+ (R07136, EC 1.1.1.37). Catalysed by malate dehydrogenase: mdh.
- Glycerone phosphate <=> D-Fructose 1,6-bisphosphate. D-Fructose 1,6-bisphosphate <=> Glycerone phosphate + D-Glyceraldehyde 3-phosphate (R01068, EC 4.1.2.13). Catalysed by fructose-bisphosphate aldolase, class I: CFBP5875_17305.
- L-Serine => 5,10-Methylenetetrahydromethanopterin. L-Serine + 5,6,7,8-Tetrahydromethanopterin <=> 5,10-Methylenetetrahydromethanopterin + Glycine + H2O (R09099, EC 2.1.2.1). Catalysed by glycine hydroxymethyltransferase: CFBP5875_04800.
- 2-Phospho-D-glycerate <=> 3-Phospho-D-glycerate (R01518, EC 5.4.2.11, 5.4.2.12). Catalysed by 2,3-bisphosphoglycerate-independent phosphoglycerate mutase: CFBP5875_16305; 2,3-bisphosphoglycerate-dependent phosphoglycerate mutase: CFBP5875_10120.
- Formate => CO2. Formate + NAD+ <=> H+ + CO2 + NADH (R00519, EC 1.17.1.9). Catalysed by formate dehydrogenase major subunit: CFBP5875_22655; formate dehydrogenase iron-sulfur subunit: CFBP5875_22650; formate dehydrogenase subunit delta: CFBP5875_22660; formate dehydrogenase subunit gamma: CFBP5875_22645.
- Formaldehyde => Formate. Formaldehyde + NAD+ + H2O <=> Formate + NADH + H+ (R00604, EC 1.2.1.46). Catalysed by glutathione-independent formaldehyde dehydrogenase: fdhA (CFBP5875_06475).
- S-(Hydroxymethyl)glutathione => S-Formylglutathione. S-(Hydroxymethyl)glutathione + NAD+ <=> S-Formylglutathione + NADH + H+ (R06983, EC 1.1.1.284). Catalysed by S-(hydroxymethyl)glutathione dehydrogenase / alcohol dehydrogenase: CFBP5875_06955.
- S-Formylglutathione => Formate. S-Formylglutathione + H2O <=> Formate + Glutathione (R00527, EC 3.1.2.12). Catalysed by S-formylglutathione hydrolase: fghA (CFBP5875_06220).

Modules complete in this genome
- Serine biosynthesis, glycerate-3P => serine (M00020)
